EMBL GEMs Nakamurella multipartita DSM 44233: Butanoate metabolism
Organism: Nakamurella multipartita DSM 44233
4 reactions and 3 genes.
The model file names no subsystems; reactions are grouped by the subsystem or pathway that their identifiers have in BiGG, VMH, KEGG or MetaCyc, so a group may be only a fragment of its pathway.

- NAD+ + R R 2 3 Butanediol <=> H+ + NADH + R Acetoin in the cytosol. R R  butanediol dehydrogenase (EC 1.1.1.4), encoded by WP_015746414.1.
- NAD+ + R Acetoin => H+ + NADH + Diacetyl in the cytosol. Acetoin dehydrogenase (EC 1.1.1.303), encoded by WP_015746413.1.
- NADP+ + R Acetoin => H+ + NADPH + Diacetyl in the cytosol. Acetoin dehydrogenase, encoded by WP_015746413.1.
- CO2 + H2O <=> H+ + Bicarbonate in the cytosol. HCO3 equilibration reaction (EC 4.2.1.1), encoded by WP_015746187.1 (can also be spontaneous).

Genes: WP_015746413.1, WP_015746414.1, WP_015746187.1